Protein translocation > chloroplast > inner envelope TIC translocation system > AAA-ATPase motor complex
Quercus lobata, MapMan bin assignment (PLAZA 5.0)

Identifier: 23.1.3.4
Parent bin: Protein translocation > chloroplast > inner envelope TIC translocation system
Child terms with annotated genes: Protein translocation > chloroplast > inner envelope TIC translocation system > AAA-ATPase motor complex > FtsH12-FtsHi subcomplex (4); Protein translocation > chloroplast > inner envelope TIC translocation system > AAA-ATPase motor complex > regulatory component YCF2 (1); Protein translocation > chloroplast > inner envelope TIC translocation system > AAA-ATPase motor complex > malate dehydrogenase component (1)

Protein translocation > chloroplast > inner envelope TIC translocation system > AAA-ATPase motor complex > FtsH12-FtsHi subcomplex (4):
EMB3144, FTSH12, EMB2083, LOC115975866

Protein translocation > chloroplast > inner envelope TIC translocation system > AAA-ATPase motor complex > regulatory component YCF2 (1):
- QL01p047310

Protein translocation > chloroplast > inner envelope TIC translocation system > AAA-ATPase motor complex > malate dehydrogenase component (1):
MDH
